A KEGG organism pathway
Organism: Dipodomys spectabilis (banner-tailed kangaroo rat) (Eukaryotes > Animals > Mammals > Rodents)
Projected from a reference pathway through KEGG orthologs, so not all of it need apply to this organism.

[Genes]
  122112677: S-phase kinase-associated protein 1-like [K03094]
  Skp1 (122115441): S-phase kinase-associated protein 1 [K03094]
  Csnk2b (122111124): casein kinase II subunit beta [K03115]
  Max (122117976): protein max isoform X1 [K04453]
  Ep300 (122123534): histone acetyltransferase p300 [K04498; EC 2.3.1.48]
  Crebbp (122123684): CREB-binding protein isoform X1 [K04498; EC 2.3.1.48]
  Tfdp1 (122122679): transcription factor Dp-1 isoform X1 [K04683]
  Hdac1 (122109561): histone deacetylase 1 [K06067; EC 3.5.1.98]
  Hdac2 (122121563): histone deacetylase 2 [K06067; EC 3.5.1.98]
  122096800: ubiquitin-conjugating enzyme E2 D3-like [K06689; EC 2.3.2.23]
  122113952: ubiquitin-conjugating enzyme E2 D2-like [K06689; EC 2.3.2.23]
  122114499: ubiquitin-conjugating enzyme E2 D3-like [K06689; EC 2.3.2.23]
  Ube2d2 (122118143): ubiquitin-conjugating enzyme E2 D2 [K06689; EC 2.3.2.23]
  122121068: ubiquitin-conjugating enzyme E2 D4-like [K06689; EC 2.3.2.23]
  Ube2d1 (122122326): ubiquitin-conjugating enzyme E2 D1 [K06689; EC 2.3.2.23]
  Ube2d3 (122127103): ubiquitin-conjugating enzyme E2 D3 [K06689; EC 2.3.2.23]
  Ube2d4 (122128052): ubiquitin-conjugating enzyme E2 D4 isoform X1 [K06689; EC 2.3.2.23]
  Bap1 (122107992): ubiquitin carboxyl-terminal hydrolase BAP1 isoform X1 [K08588; EC 3.4.19.12]
  Yy2 (122099611): transcription factor YY2 [K09201]
  Yy1 (122118628): transcriptional repressor protein YY1 [K09201]
  E2f6 (122108834): transcription factor E2F6 [K09390]
  Foxk1 (122113721): forkhead box protein K1 [K09404]
  Foxk2 (122122405): forkhead box protein K2 [K09404]
  Ogt (122120613): UDP-N-acetylglucosamine--peptide N-acetylglucosaminyltransferase 110 kDa subunit isoform X1 [K09667; EC 2.4.1.255]
  Kdm2b (122098481): lysine-specific demethylase 2B isoform X1 [K10276; EC 1.14.11.27]
  Kdm2a (122104659): lysine-specific demethylase 2A isoform X1 [K10276; EC 1.14.11.27]
  Rnf2 (122103864): E3 ubiquitin-protein ligase RING2 [K10695; EC 2.3.2.27]
  Ring1 (122111097): E3 ubiquitin-protein ligase RING1 [K10695; EC 2.3.2.27]
  Rbbp4 (122105147): histone-binding protein RBBP4 [K10752]
  Ezh2 (122105935): histone-lysine N-methyltransferase EZH2 isoform X1 [K11430; EC 2.1.1.356]
  Cbx2 (122099381): chromobox protein homolog 2 [K11451]
  Cbx4 (122099376): E3 SUMO-protein ligase CBX4 [K11452; EC 2.3.2.-]
  Cbx6 (122119138): chromobox protein homolog 6 isoform X1 [K11453]
  Cbx7 (122123554): chromobox protein homolog 7 isoform X1 [K11454]
  Cbx8 (122099377): chromobox protein homolog 8 isoform X1 [K11455]
  Phc1 (122127013): polyhomeotic-like protein 1 [K11456]
  Phc2 (122106359): polyhomeotic-like protein 2 isoform X1 [K11457]
  Phc3 (122107272): polyhomeotic-like protein 3 isoform X1 [K11458]
  Bmi1 (122113043): polycomb complex protein BMI-1 [K11459]
  Pcgf2 (122103517): polycomb group RING finger protein 2 isoform X1 [K11460]
  Scmh1 (122109657): polycomb protein SCMH1 isoform X1 [K11461]
  Eed (122115719): polycomb protein EED [K11462]
  Suz12 (122117966): polycomb protein SUZ12 [K11463]
  Scml1 (122108557): sex comb on midleg-like protein 1 [K11464]
  Scml2 (122099957): sex comb on midleg-like protein 2 isoform X1 [K11465]
  Phf1 (122111273): PHD finger protein 1 isoform X1 [K11467]
  Yaf2 (122106305): YY1-associated factor 2 isoform X1 [K11468]
  Rybp (122108010): RING1 and YY1-binding protein [K11469]
  Pcgf6 (122115964): polycomb group RING finger protein 6 isoform X1 [K11470]
  Asxl3 (122104431): putative Polycomb group protein ASXL3 [K11471]
  Asxl1 (122120240): polycomb group protein ASXL1 isoform X1 [K11471]
  Asxl2 (122122461): putative Polycomb group protein ASXL2 [K11471]
  Jarid2 (122106977): protein Jumonji isoform X1 [K11478]
  Aurkb (122100406): aurora kinase B isoform X1 [K11479; EC 2.7.11.1]
  Mtf2 (122106303): metal-response element-binding transcription factor 2 isoform X1 [K11485]
  Phf19 (122107119): PHD finger protein 19 isoform X1 [K11486]
  Pcgf1 (122125181): polycomb group RING finger protein 1 [K11487]
  Pcgf3 (122102202): polycomb group RING finger protein 3 [K11488]
  Pcgf5 (122115796): polycomb group RING finger protein 5 isoform X1 [K11489]
  122097757: chromobox protein homolog 3-like [K11586]
  122111738: chromobox protein homolog 3-like [K11586]
  Cbx3 (122112100): chromobox protein homolog 3 [K11586]
  122112552: chromobox protein homolog 3-like [K11586]
  Rbbp7 (122108502): histone-binding protein RBBP7 [K11659]
  Dcaf7 (122101265): DDB1- and CUL4-associated factor 7 [K11805]
  Usp7 (122123776): ubiquitin carboxyl-terminal hydrolase 7 isoform X1 [K11838; EC 3.4.19.12]
  Usp16 (122105604): ubiquitin carboxyl-terminal hydrolase 16 isoform X1 [K11844; EC 3.4.19.12]
  Usp45 (122107788): ubiquitin carboxyl-terminal hydrolase 45 [K11844; EC 3.4.19.12]
  Tex10 (122121131): pre-rRNA-processing protein IPI1 [K14827]
  Wdr5b (122098516): WD repeat-containing protein 5B [K14963]
  Wdr5 (122108907): WD repeat-containing protein 5 [K14963]
  Hcfc1 (122097003): host cell factor 1 isoform X1 [K14966]
  Ezh1 (122103240): histone-lysine N-methyltransferase EZH1 isoform X1 [K17451; EC 2.1.1.356]
  Aebp2 (122101259): zinc finger protein AEBP2 [K17452]
  Auts2 (122114888): autism susceptibility gene 2 protein isoform X1 [K23214]
  Bcor (122110908): BCL-6 corepressor isoform X1 [K23215]
  Mbd5 (122110851): methyl-CpG-binding domain protein 5 isoform X1 [K23219]
  Mga (122114600): MAX gene-associated protein isoform X1 [K23399]
  Bcorl1 (122109975): BCL-6 corepressor-like protein 1 [K26199]
  Fbrs (122096219): probable fibrosin-1 isoform X1 [K26253]
  Epop (122103315): elongin BC and Polycomb repressive complex 2-associated protein [K26259]
  Lcor (122115683): ligand-dependent corepressor isoform X1 [K26260]
  Sfmbt1 (122107849): scm-like with four MBT domains protein 1 isoform X1 [K26269]
  Sfmbt2 (122113179): scm-like with four MBT domains protein 2 isoform X1 [K26269]
  Mbd6 (122124053): methyl-CpG-binding domain protein 6 isoform X1 [K26585]

This pathway is Polycomb repressive complex - Dipodomys spectabilis (banner-tailed kangaroo rat).
KEGG pathway dsp03083
Class: Genetic Information Processing > Chromosome
